Organism: Sorghum bicolor
Source: MapMan bin assignment (PLAZA 5.0)

Genes assigned to this bin (11):
- LOC8054530 (LRR receptor-like serine/threonine-protein kinase RPK2)
- LOC8060655 (LRR receptor-like serine/threonine-protein kinase RPK2)
- LOC8061972 (receptor-like protein kinase 5)
- LOC8062168 (receptor-like protein kinase HSL1)
- LOC8062169 (receptor-like protein kinase HSL1)
- LOC8063328 (LRR receptor-like serine/threonine-protein kinase RPK2)
- LOC8073798 (receptor-like protein kinase 5)
- LOC8078334 (receptor-like protein kinase 5)
- LOC8078335 (receptor-like protein kinase 5)
- LOC8083002 (receptor-like protein kinase HSL1)
- LOC8085921 (LRR receptor-like serine/threonine-protein kinase RPK2)

MapMan bin: Protein modification > phosphorylation > TKL protein kinase superfamily > protein kinase (LRR-XV)
Identifier: 18.4.1.15
Parent bin: Protein modification > phosphorylation > TKL protein kinase superfamily
